One subsystem of ecModel_batch_improved (Yeast-Species-GEMs, ec_Saccharomyces_eubayanus_GEM), a genome-scale metabolic model of Saccharomyces eubayanus: 137 reactions and 18 genes.

1. acetyl-CoA C-acyltransferase (palmitoyl-CoA), EC 2.3.1.16
   3-oxooctadecanoyl-CoA + coenzyme A → acetyl-CoA + palmitoyl-CoA  (peroxisome)
   Genes: A0A0L8RH01_SACEU

2. acyl-CoA oxidase (hexadecanoyl-CoA), EC 1.3.3.6
   oxygen + palmitoyl-CoA → hexadec-2-enoyl-CoA + hydrogen peroxide  (peroxisome)
   Genes: A0A0L8RJI5_SACEU

3. fatty-acid--CoA ligase (hexadecanoate) (reversible), EC 6.2.1.3
   AMP + diphosphate + palmitoyl-CoA → ATP + coenzyme A + palmitate  (peroxisome)
   Genes: A0A0L8RKI1_SACEU

4. fatty-acid--CoA ligase (hexadecanoate), EC 6.2.1.3
   ATP + coenzyme A + palmitate → AMP + diphosphate + palmitoyl-CoA  (peroxisome)
   Genes: A0A0L8RKI1_SACEU

5. acetyl-CoA C-acyltransferase (tetracosanoyl-CoA), EC 2.3.1.16
   3-oxohexacosanoyl-CoA + coenzyme A → acetyl-CoA + tetracosanoyl-CoA  (peroxisome)
   Genes: A0A0L8RH01_SACEU

6. acyl-CoA oxidase (tetracosanoyl-CoA), EC 1.3.3.6
   oxygen + tetracosanoyl-CoA → hydrogen peroxide + trans-tetracos-2-enoyl-CoA  (peroxisome)
   Genes: A0A0L8RJI5_SACEU

7. acetyl-CoA C-acyltransferase (myristoyl-CoA), EC 2.3.1.16
   3-oxopalmitoyl-CoA + coenzyme A → acetyl-CoA + myristoyl-CoA  (peroxisome)
   Genes: A0A0L8RH01_SACEU

8. acyl-CoA oxidase (tetradecanoyl-CoA), EC 1.3.3.6
   myristoyl-CoA + oxygen → hydrogen peroxide + trans-tetradec-2-enoyl-CoA  (peroxisome)
   Genes: A0A0L8RJI5_SACEU

9. fatty-acid--CoA ligase (tetradecanoate) (reversible), EC 6.2.1.3
   AMP + diphosphate + myristoyl-CoA → ATP + coenzyme A + myristate  (peroxisome)
   Genes: A0A0L8RKI1_SACEU

10. fatty-acid--CoA ligase (tetradecanoate), EC 6.2.1.3
   ATP + coenzyme A + myristate → AMP + diphosphate + myristoyl-CoA  (peroxisome)
   Genes: A0A0L8RKI1_SACEU

11. acetyl-CoA C-acyltransferase (lauroyl-CoA), EC 2.3.1.16
   3-oxotetradecanoyl-CoA + coenzyme A → acetyl-CoA + lauroyl-CoA  (peroxisome)
   Genes: A0A0L8RH01_SACEU

12. acyl-CoA oxidase (dodecanoyl-CoA), EC 1.3.3.6
   lauroyl-CoA + oxygen → hydrogen peroxide + trans-dodec-2-enoyl-CoA  (peroxisome)
   Genes: A0A0L8RJI5_SACEU

13. fatty-acid--CoA ligase (dodecanoate) (reversible), EC 6.2.1.3
   AMP + diphosphate + lauroyl-CoA → ATP + coenzyme A + laurate  (peroxisome)
   Genes: A0A0L8RKI1_SACEU

14. fatty-acid--CoA ligase (dodecanoate), EC 6.2.1.3
   ATP + coenzyme A + laurate → AMP + diphosphate + lauroyl-CoA  (peroxisome)
   Genes: A0A0L8RKI1_SACEU

15. acetyl-CoA C-acyltransferase (octanoyl-CoA), EC 2.3.1.16
   3-oxodecanoyl-CoA + coenzyme A → acetyl-CoA + octanoyl-CoA  (peroxisome)
   Genes: A0A0L8RH01_SACEU

16. acyl-CoA oxidase (octanoyl-CoA), EC 1.3.3.6
   octanoyl-CoA + oxygen → hydrogen peroxide + trans-oct-2-enoyl-CoA  (peroxisome)
   Genes: A0A0L8RJI5_SACEU

17. fatty-acid--CoA ligase (octanoate) (reversible), EC 6.2.1.3
   AMP + diphosphate + octanoyl-CoA → ATP + coenzyme A + octanoate  (peroxisome)
   Genes: A0A0L8RKI1_SACEU

18. fatty-acid--CoA ligase (octanoate), EC 6.2.1.3
   ATP + coenzyme A + octanoate → AMP + diphosphate + octanoyl-CoA  (peroxisome)
   Genes: A0A0L8RKI1_SACEU

19. acetyl-CoA C-acyltransferase (decanoyl-CoA), EC 2.3.1.16
   3-oxolauroyl-CoA + coenzyme A → acetyl-CoA + decanoyl-CoA  (peroxisome)
   Genes: A0A0L8RH01_SACEU

20. acyl-CoA oxidase (decanoyl-CoA), EC 1.3.3.6
   decanoyl-CoA + oxygen → hydrogen peroxide + trans-dec-2-enoyl-CoA  (peroxisome)
   Genes: A0A0L8RJI5_SACEU

21. fatty-acid--CoA ligase (decanoate) (reversible), EC 6.2.1.3
   AMP + decanoyl-CoA + diphosphate → ATP + coenzyme A + decanoate  (peroxisome)
   Genes: A0A0L8RKI1_SACEU

22. fatty-acid--CoA ligase (decanoate), EC 6.2.1.3
   ATP + coenzyme A + decanoate → AMP + decanoyl-CoA + diphosphate  (peroxisome)
   Genes: A0A0L8RKI1_SACEU

23. acyl-CoA oxidase (hexacosanoyl-CoA), EC 1.3.3.6
   hexacosanoyl-CoA + oxygen → hydrogen peroxide + trans-hexacos-2-enoyl-CoA  (peroxisome)
   Genes: A0A0L8RJI5_SACEU

24. mitochondrial alcohol dehydrogenase, EC 1.1.1.1
   acetaldehyde + H+ + NADH → ethanol + NAD  (mitochondrion)
   Genes: A0A0L8RHR5_SACEU or A0A0L8RHR5_SACEU or A0A0L8RMS4_SACEU or A0A0L8RDA2_SACEU or A0A0L8RKY0_SACEU

25. aldehyde dehydrogenase (2-methylbutanol, NAD), EC 1.1.1.1
   2-methylbutanal + H+ + NADH → 2-methylbutanol + NAD  (mitochondrion)
   Genes: A0A0L8RHR5_SACEU or A0A0L8RHR5_SACEU or A0A0L8RMS4_SACEU or A0A0L8RDA2_SACEU or A0A0L8RKY0_SACEU

26. aldehyde dehydrogenase (2-phenylethanol, NAD), EC 1.1.1.1
   H+ + NADH + phenylacetaldehyde → 2-phenylethanol + NAD  (mitochondrion)
   Genes: A0A0L8RHR5_SACEU or A0A0L8RHR5_SACEU or A0A0L8RMS4_SACEU or A0A0L8RDA2_SACEU or A0A0L8RKY0_SACEU

27. aldehyde dehydrogenase (acetylaldehyde, NAD), EC 1.2.1.5
   acetaldehyde + H2O + NAD → acetate + 2 H+ + NADH  (mitochondrion)
   Genes: A0A0L8R9Z8_SACEU or A0A0L8RBL6_SACEU or A0A0L8RKK9_SACEU

28. aldehyde dehydrogenase (acetylaldehyde, NADP), EC 1.2.1.5
   acetaldehyde + H2O + NADP(+) → acetate + 2 H+ + NADPH  (mitochondrion)
   Genes: A0A0L8R9Z8_SACEU or A0A0L8RBL6_SACEU or A0A0L8RKK9_SACEU

29. aldehyde dehydrogenase (indole-3-acetaldehyde, NAD), EC 1.2.1.5
   H2O + indol-3-ylacetaldehyde + NAD → 2 H+ + indole-3-acetate + NADH  (mitochondrion)
   Genes: A0A0L8R9Z8_SACEU or A0A0L8RBL6_SACEU or A0A0L8RKK9_SACEU

30. aldehyde dehydrogenase (indole-3-acetaldehyde, NADP), EC 1.2.1.5
   H2O + indol-3-ylacetaldehyde + NADP(+) → 2 H+ + indole-3-acetate + NADPH  (mitochondrion)
   Genes: A0A0L8R9Z8_SACEU or A0A0L8RBL6_SACEU or A0A0L8RKK9_SACEU

31. aldehyde dehydrogenase (isoamyl alcohol, NAD), EC 1.1.1.1
   3-methylbutanal + H+ + NADH → isoamylol + NAD  (mitochondrion)
   Genes: A0A0L8RHR5_SACEU or A0A0L8RHR5_SACEU or A0A0L8RMS4_SACEU or A0A0L8RDA2_SACEU or A0A0L8RKY0_SACEU

32. aldehyde dehydrogenase (isobutyl alcohol, NAD), EC 1.1.1.1
   H+ + isobutyraldehyde + NADH → isobutanol + NAD  (mitochondrion)
   Genes: A0A0L8RHR5_SACEU or A0A0L8RHR5_SACEU or A0A0L8RMS4_SACEU or A0A0L8RDA2_SACEU or A0A0L8RKY0_SACEU

33. aldehyde dehydrogenase (tryptophol, NAD), EC 1.1.1.1
   H+ + indol-3-ylacetaldehyde + NADH → NAD + tryptophol  (mitochondrion)
   Genes: A0A0L8RHR5_SACEU or A0A0L8RHR5_SACEU or A0A0L8RMS4_SACEU or A0A0L8RDA2_SACEU or A0A0L8RKY0_SACEU

34. Aminobutyraldehyde dehydrogenase, EC 1.2.1.5
   4-aminobutanal + H2O + NAD → gamma-aminobutyrate + 2 H+ + NADH  (mitochondrion)
   Genes: A0A0L8R9Z8_SACEU or A0A0L8RBL6_SACEU or A0A0L8RKK9_SACEU

35. N-formyltyrosine oxidase, EC 1.14.14.-
   H+ + 2 N-formyl-L-tyrosine + NADPH → N,N'-diformyldityrosine + NADP(+)  (cytoplasm)
   Genes: A0A0L8RP22_SACEU and A0A0L8RP73_SACEU

36. aldehyde dehydrogenase (acetaldehyde, NADP), EC 1.2.1.4
   acetaldehyde + H2O + NADP(+) → acetate + 2 H+ + NADPH  (cytoplasm)
   Genes: A0A0L8R9Z8_SACEU or A0A0L8RBL6_SACEU or A0A0L8RKK9_SACEU

37. aldehyde dehydrogenase (indole-3-acetaldehyde, NADP), EC 1.2.1.4
   H2O + indol-3-ylacetaldehyde + NADP(+) → 2 H+ + indole-3-acetate + NADPH  (cytoplasm)
   Genes: A0A0L8R9Z8_SACEU or A0A0L8RBL6_SACEU or A0A0L8RKK9_SACEU

38. phytoceramidase, EC 1.14.14.-
   cerotic acid + phytosphingosine → ceramide-2 (C26)  (endoplasmic reticulum)
   Genes: A0A0L8RP22_SACEU

39. acetyl-CoA C-acyltransferase (acetyl-CoA), EC 2.3.1.16
   coenzyme A + acetoacetyl-CoA → 2 acetyl-CoA  (peroxisome)
   Genes: A0A0L8RH01_SACEU

40. acetyl-CoA C-acyltransferase (butanoyl-CoA), EC 2.3.1.16
   coenzyme A + 3-oxohexanoyl-CoA → acetyl-CoA + butanoyl-CoA  (peroxisome)
   Genes: A0A0L8RH01_SACEU

41. acyl-CoA oxidase (butanoyl-CoA), EC 1.3.3.6
   oxygen + butanoyl-CoA → hydrogen peroxide + but-2-enoyl-CoA  (peroxisome)
   Genes: A0A0L8RJI5_SACEU

42. acetyl-CoA C-acyltransferase (hexanoyl-CoA), EC 2.3.1.16
   coenzyme A + 3-oxooctanoyl-CoA → acetyl-CoA + hexanoyl-CoA  (peroxisome)
   Genes: A0A0L8RH01_SACEU

43. acyl-CoA oxidase (hexanoyl-CoA), EC 1.3.3.6
   oxygen + hexanoyl-CoA → hydrogen peroxide + trans-hex-2-enoyl-CoA  (peroxisome)
   Genes: A0A0L8RJI5_SACEU

44. acetyl-CoA C-acyltransferase (stearoyl-CoA), EC 2.3.1.16
   coenzyme A + 3-oxoicosanoyl-CoA → acetyl-CoA + stearoyl-CoA  (peroxisome)
   Genes: A0A0L8RH01_SACEU

45. acyl-CoA oxidase (octadecanoyl-CoA), EC 1.3.3.6
   oxygen + stearoyl-CoA → hydrogen peroxide + trans-octadec-2-enoyl-CoA  (peroxisome)
   Genes: A0A0L8RJI5_SACEU

46. fatty-acid--CoA ligase (octadecanoate), peroxisome (reversible), EC 6.2.1.3
   AMP + diphosphate + stearoyl-CoA → ATP + coenzyme A + stearate  (peroxisome)
   Genes: A0A0L8RKI1_SACEU

47. fatty-acid--CoA ligase (octadecanoate), peroxisome, EC 6.2.1.3
   ATP + coenzyme A + stearate → AMP + diphosphate + stearoyl-CoA  (peroxisome)
   Genes: A0A0L8RKI1_SACEU

48. acetyl-CoA C-acyltransferase (icosanoyl-CoA), EC 2.3.1.16
   coenzyme A + 3-oxodocosanoyl-CoA → acetyl-CoA + icosanoyl-CoA  (peroxisome)
   Genes: A0A0L8RH01_SACEU

49. acyl-CoA oxidase (icosanoyl-CoA), EC 1.3.3.6
   oxygen + icosanoyl-CoA → hydrogen peroxide + trans-icos-2-enoyl-CoA  (peroxisome)
   Genes: A0A0L8RJI5_SACEU

50. acetyl-CoA C-acyltransferase (docosanoyl-CoA), EC 2.3.1.16
   coenzyme A + 3-oxotetracosanoyl-CoA → acetyl-CoA + docosanoyl-CoA  (peroxisome)
   Genes: A0A0L8RH01_SACEU

51. acyl-CoA oxidase (docosanoyl-CoA), EC 1.3.3.6
   oxygen + docosanoyl-CoA → hydrogen peroxide + trans-docos-2-enoyl-CoA  (peroxisome)
   Genes: A0A0L8RJI5_SACEU

52. acetyl-CoA C-acyltransferase (cis-tetradec-7-enoyl-CoA), EC 2.3.1.16
   coenzyme A + 3-oxo-cis-hexadec-9-enoyl-CoA → acetyl-CoA + cis-tetradec-7-enoyl-CoA  (peroxisome)
   Genes: A0A0L8RH01_SACEU

53. acyl-CoA oxidase (cis-tetradec-7-enoyl-CoA), EC 1.3.3.6
   oxygen + cis-tetradec-7-enoyl-CoA → hydrogen peroxide + trans-2,cis-7-tetradecadienoyl-CoA  (peroxisome)
   Genes: A0A0L8RJI5_SACEU

54. acetyl-CoA C-acyltransferase (cis-dodec-5-enoyl-CoA), EC 2.3.1.16
   coenzyme A + 3-oxo-cis-tetradec-7-enoyl-CoA → acetyl-CoA + cis-dodec-5-enoyl-CoA  (peroxisome)
   Genes: A0A0L8RH01_SACEU

55. acyl-CoA oxidase (cis-dodec-5-enoyl-CoA), EC 1.3.3.6
   oxygen + cis-dodec-5-enoyl-CoA → hydrogen peroxide + trans-2,cis-5-dodecadienoyl-CoA  (peroxisome)
   Genes: A0A0L8RJI5_SACEU

56. delta3,delta2-enoyl-CoA isomerase (trans-2,cis-5-dodecadienoyl-CoA), EC 5.3.3.8
   trans-2,cis-5-dodecadienoyl-CoA → trans-3,cis-5-dodecadienoyl-CoA  (peroxisome)
   Genes: A0A0L8RBW4_SACEU or A0A0L8REU7_SACEU

57. acetyl-CoA C-acyltransferase (cis-dec-3-enoyl-CoA), EC 2.3.1.16
   coenzyme A + 3-oxo-cis-dodec-5-enoyl-CoA → acetyl-CoA + cis-dec-3-enoyl-CoA  (peroxisome)
   Genes: A0A0L8RH01_SACEU

58. delta3,delta2-enoyl-CoA isomerase (cis-dec-3-enoyl-CoA), EC 5.3.3.8
   cis-dec-3-enoyl-CoA → trans-dec-2-enoyl-CoA  (peroxisome)
   Genes: A0A0L8RBW4_SACEU or A0A0L8REU7_SACEU

59. acetyl-CoA C-acyltransferase (cis-hexadec-7-enoyl-CoA), EC 2.3.1.16
   coenzyme A + 3-oxo-cis-octadec-9-enoyl-CoA → acetyl-CoA + cis-hexadec-7-enoyl-CoA  (peroxisome)
   Genes: A0A0L8RH01_SACEU

60. acyl-CoA oxidase (cis-hexadec-7-enoyl-CoA), EC 1.3.3.6
   oxygen + cis-hexadec-7-enoyl-CoA → hydrogen peroxide + trans-2,cis-7-hexadecadienoyl-CoA  (peroxisome)
   Genes: A0A0L8RJI5_SACEU

61. acetyl-CoA C-acyltransferase (cis-tetradec-5-enoyl-CoA), EC 2.3.1.16
   coenzyme A + 3-oxo-cis-hexadec-7-enoyl-CoA → acetyl-CoA + cis-tetradec-5-enoyl-CoA  (peroxisome)
   Genes: A0A0L8RH01_SACEU

62. acyl-CoA oxidase (cis-tetradec-5-enoyl-CoA), EC 1.3.3.6
   oxygen + cis-tetradec-5-enoyl-CoA → hydrogen peroxide + trans-2,cis-5-tetradecadienoyl-CoA  (peroxisome)
   Genes: A0A0L8RJI5_SACEU

63. delta3,delta2-enoyl-CoA isomerase (trans-2,cis-5-tetradecadienoyl-CoA), EC 5.3.3.8
   trans-2,cis-5-tetradecadienoyl-CoA → trans-3,cis-5-tetradecadienoyl-CoA  (peroxisome)
   Genes: A0A0L8RBW4_SACEU or A0A0L8REU7_SACEU

64. acetyl-CoA C-acyltransferase (cis-dodec-3-enoyl-CoA), EC 2.3.1.16
   coenzyme A + 3-oxo-cis-tetradec-5-enoyl-CoA → acetyl-CoA + cis-dodec-3-enoyl-CoA  (peroxisome)
   Genes: A0A0L8RH01_SACEU

65. delta3,delta2-enoyl-CoA isomerase (cis-dodec-3-enoyl-CoA), EC 5.3.3.8
   cis-dodec-3-enoyl-CoA → trans-dodec-2-enoyl-CoA  (peroxisome)
   Genes: A0A0L8RBW4_SACEU or A0A0L8REU7_SACEU

66. delta3,delta2-enoyl-CoA isomerase (trans-dodec-3-enoyl-CoA), EC 5.3.3.8
   trans-dodec-3-enoyl-CoA → trans-dodec-2-enoyl-CoA  (peroxisome)
   Genes: A0A0L8RBW4_SACEU or A0A0L8REU7_SACEU

67. delta3,delta2-enoyl-CoA isomerase (trans-tetradec-3-enoyl-CoA), EC 5.3.3.8
   trans-tetradec-3-enoyl-CoA → trans-tetradec-2-enoyl-CoA  (peroxisome)
   Genes: A0A0L8RBW4_SACEU or A0A0L8REU7_SACEU

68. aldehyde dehydrogenase (2-methylbutanol, NAD) (arm)
   2-methylbutanal + H+ + NADH → pmet_r_0166  (cytoplasm)
   Genes: A0A0L8RHR5_SACEU or A0A0L8RL32_SACEU or A0A0L8RHR5_SACEU or A0A0L8RMS4_SACEU or A0A0L8RDA2_SACEU

69. aldehyde dehydrogenase (2-methylbutanol, NAD) (No1)
   pmet_r_0166 + 8.0515e-06 prot_A0A0L8RHR5 → 2-methylbutanol + NAD  (cytoplasm)
   Genes: A0A0L8RHR5_SACEU

70. aldehyde dehydrogenase (2-methylbutanol, NAD) (No2)
   pmet_r_0166 + 8.0515e-06 prot_A0A0L8RL32 → 2-methylbutanol + NAD  (cytoplasm)
   Genes: A0A0L8RL32_SACEU

71. aldehyde dehydrogenase (2-methylbutanol, NAD) (No3)
   pmet_r_0166 + 8.0515e-06 prot_A0A0L8RMS4 → 2-methylbutanol + NAD  (cytoplasm)
   Genes: A0A0L8RHR5_SACEU

72. aldehyde dehydrogenase (2-methylbutanol, NAD) (No4)
   pmet_r_0166 + 8.0515e-06 prot_A0A0L8RDA2 → 2-methylbutanol + NAD  (cytoplasm)
   Genes: A0A0L8RMS4_SACEU

73. aldehyde dehydrogenase (2-phenylethanol, NAD) (arm)
   H+ + NADH + phenylacetaldehyde → pmet_r_0169  (cytoplasm)
   Genes: A0A0L8RHR5_SACEU or A0A0L8RL32_SACEU or A0A0L8RHR5_SACEU or A0A0L8RMS4_SACEU or A0A0L8RDA2_SACEU

74. aldehyde dehydrogenase (2-phenylethanol, NAD) (No1)
   8.0515e-06 prot_A0A0L8RHR5 + pmet_r_0169 → 2-phenylethanol + NAD  (cytoplasm)
   Genes: A0A0L8RHR5_SACEU

75. aldehyde dehydrogenase (2-phenylethanol, NAD) (No2)
   8.0515e-06 prot_A0A0L8RL32 + pmet_r_0169 → 2-phenylethanol + NAD  (cytoplasm)
   Genes: A0A0L8RL32_SACEU

76. aldehyde dehydrogenase (2-phenylethanol, NAD) (No3)
   8.0515e-06 prot_A0A0L8RMS4 + pmet_r_0169 → 2-phenylethanol + NAD  (cytoplasm)
   Genes: A0A0L8RHR5_SACEU

77. aldehyde dehydrogenase (2-phenylethanol, NAD) (No4)
   8.0515e-06 prot_A0A0L8RDA2 + pmet_r_0169 → 2-phenylethanol + NAD  (cytoplasm)
   Genes: A0A0L8RMS4_SACEU

78. aldehyde dehydrogenase (isoamyl alcohol, NAD) (arm)
   3-methylbutanal + H+ + NADH → pmet_r_0179  (cytoplasm)
   Genes: A0A0L8RHR5_SACEU or A0A0L8RL32_SACEU or A0A0L8RHR5_SACEU or A0A0L8RMS4_SACEU or A0A0L8RDA2_SACEU

79. aldehyde dehydrogenase (isoamyl alcohol, NAD) (No1)
   8.0515e-06 prot_A0A0L8RHR5 + pmet_r_0179 → isoamylol + NAD  (cytoplasm)
   Genes: A0A0L8RHR5_SACEU

80. aldehyde dehydrogenase (isoamyl alcohol, NAD) (No2)
   8.0515e-06 prot_A0A0L8RL32 + pmet_r_0179 → isoamylol + NAD  (cytoplasm)
   Genes: A0A0L8RL32_SACEU

81. aldehyde dehydrogenase (isoamyl alcohol, NAD) (No3)
   8.0515e-06 prot_A0A0L8RMS4 + pmet_r_0179 → isoamylol + NAD  (cytoplasm)
   Genes: A0A0L8RHR5_SACEU

82. aldehyde dehydrogenase (isoamyl alcohol, NAD) (No4)
   8.0515e-06 prot_A0A0L8RDA2 + pmet_r_0179 → isoamylol + NAD  (cytoplasm)
   Genes: A0A0L8RMS4_SACEU

83. aldehyde dehydrogenase (isobutyl alcohol, NAD) (arm)
   H+ + isobutyraldehyde + NADH → pmet_r_0182  (cytoplasm)
   Genes: A0A0L8RHR5_SACEU or A0A0L8RL32_SACEU or A0A0L8RHR5_SACEU or A0A0L8RMS4_SACEU or A0A0L8RDA2_SACEU

84. aldehyde dehydrogenase (isobutyl alcohol, NAD) (No1)
   8.0515e-06 prot_A0A0L8RHR5 + pmet_r_0182 → isobutanol + NAD  (cytoplasm)
   Genes: A0A0L8RHR5_SACEU

85. aldehyde dehydrogenase (isobutyl alcohol, NAD) (No2)
   8.0515e-06 prot_A0A0L8RL32 + pmet_r_0182 → isobutanol + NAD  (cytoplasm)
   Genes: A0A0L8RL32_SACEU

86. aldehyde dehydrogenase (isobutyl alcohol, NAD) (No3)
   8.0515e-06 prot_A0A0L8RMS4 + pmet_r_0182 → isobutanol + NAD  (cytoplasm)
   Genes: A0A0L8RHR5_SACEU

87. aldehyde dehydrogenase (isobutyl alcohol, NAD) (No4)
   8.0515e-06 prot_A0A0L8RDA2 + pmet_r_0182 → isobutanol + NAD  (cytoplasm)
   Genes: A0A0L8RMS4_SACEU

88. aldehyde dehydrogenase (tryptophol, NAD) (arm)
   H+ + indol-3-ylacetaldehyde + NADH → pmet_r_0186  (cytoplasm)
   Genes: A0A0L8RHR5_SACEU or A0A0L8RL32_SACEU or A0A0L8RHR5_SACEU or A0A0L8RMS4_SACEU or A0A0L8RDA2_SACEU

89. aldehyde dehydrogenase (tryptophol, NAD) (No1)
   8.0515e-06 prot_A0A0L8RHR5 + pmet_r_0186 → NAD + tryptophol  (cytoplasm)
   Genes: A0A0L8RHR5_SACEU

90. aldehyde dehydrogenase (tryptophol, NAD) (No2)
   8.0515e-06 prot_A0A0L8RL32 + pmet_r_0186 → NAD + tryptophol  (cytoplasm)
   Genes: A0A0L8RL32_SACEU

91. aldehyde dehydrogenase (tryptophol, NAD) (No3)
   8.0515e-06 prot_A0A0L8RMS4 + pmet_r_0186 → NAD + tryptophol  (cytoplasm)
   Genes: A0A0L8RHR5_SACEU

92. aldehyde dehydrogenase (tryptophol, NAD) (No4)
   8.0515e-06 prot_A0A0L8RDA2 + pmet_r_0186 → NAD + tryptophol  (cytoplasm)
   Genes: A0A0L8RMS4_SACEU

93. formaldehyde dehydrogenase (No1)
   formaldehyde + glutathione + NAD + 3.1458e-06 prot_A0A0L8RL32 → H+ + NADH + S-formylglutathione  (cytoplasm)
   Genes: A0A0L8RL32_SACEU

94. acetyl-CoA C-acetyltransferase, EC 2.3.1.9
   2 acetyl-CoA → acetoacetyl-CoA + coenzyme A  (cytoplasm)
   Genes: A0A0L8RA19_SACEU

95. acetyl-CoA C-acetyltransferase (reversible), EC 2.3.1.9
   acetoacetyl-CoA + coenzyme A → 2 acetyl-CoA  (cytoplasm)
   Genes: A0A0L8RA19_SACEU

96. acetyl-CoA C-acetyltransferase, EC 2.3.1.9
   2 acetyl-CoA → acetoacetyl-CoA + coenzyme A  (mitochondrion)
   Genes: A0A0L8RA19_SACEU

97. acetyl-CoA C-acetyltransferase (reversible), EC 2.3.1.9
   acetoacetyl-CoA + coenzyme A → 2 acetyl-CoA  (mitochondrion)
   Genes: A0A0L8RA19_SACEU

98. alcohol dehydrogenase (ethanol to acetaldehyde), EC 1.1.1.1
   ethanol + NAD → acetaldehyde + H+ + NADH  (cytoplasm)
   Genes: A0A0L8RHR5_SACEU or A0A0L8RHR5_SACEU or A0A0L8RMS4_SACEU or A0A0L8RDA2_SACEU

99. alcohol dehydrogenase, (acetaldehyde to ethanol), EC 1.1.1.1
   acetaldehyde + H+ + NADH → ethanol + NAD  (cytoplasm)
   Genes: A0A0L8RHR5_SACEU or A0A0L8RHR5_SACEU or A0A0L8RMS4_SACEU or A0A0L8RDA2_SACEU

100. fatty-acid--CoA ligase (dodecanoate), ER membrane, EC 6.2.1.3
   coenzyme A + ATP + laurate → lauroyl-CoA + AMP + diphosphate  (endoplasmic reticulum membrane)
   Genes: A0A0L8REC8_SACEU or A0A0L8RBG6_SACEU

101. fatty-acid--CoA ligase (dodecanoate), ER membrane (reversible), EC 6.2.1.3
   lauroyl-CoA + AMP + diphosphate → coenzyme A + ATP + laurate  (endoplasmic reticulum membrane)
   Genes: A0A0L8REC8_SACEU or A0A0L8RBG6_SACEU

102. fatty-acid--CoA ligase (tetradecanoate), ER membrane, EC 6.2.1.3
   coenzyme A + ATP + myristate → myristoyl-CoA + AMP + diphosphate  (endoplasmic reticulum membrane)
   Genes: A0A0L8REC8_SACEU or A0A0L8RBG6_SACEU

103. fatty-acid--CoA ligase (tetradecanoate), ER membrane (reversible), EC 6.2.1.3
   myristoyl-CoA + AMP + diphosphate → coenzyme A + ATP + myristate  (endoplasmic reticulum membrane)
   Genes: A0A0L8REC8_SACEU or A0A0L8RBG6_SACEU

104. fatty-acid--CoA ligase (hexadecanoate), ER membrane, EC 6.2.1.3
   coenzyme A + ATP + palmitate → palmitoyl-CoA + AMP + diphosphate  (endoplasmic reticulum membrane)
   Genes: A0A0L8REC8_SACEU or A0A0L8RBG6_SACEU

105. fatty-acid--CoA ligase (hexadecanoate), ER membrane (reversible), EC 6.2.1.3
   palmitoyl-CoA + AMP + diphosphate → coenzyme A + ATP + palmitate  (endoplasmic reticulum membrane)
   Genes: A0A0L8REC8_SACEU or A0A0L8RBG6_SACEU

106. fatty-acid--CoA ligase (hexadecenoate), ER membrane, EC 6.2.1.3
   coenzyme A + ATP + palmitoleate → palmitoleoyl-CoA(4-) + AMP + diphosphate  (endoplasmic reticulum membrane)
   Genes: A0A0L8REC8_SACEU or A0A0L8RBG6_SACEU

107. fatty-acid--CoA ligase (hexadecenoate), ER membrane (reversible), EC 6.2.1.3
   palmitoleoyl-CoA(4-) + AMP + diphosphate → coenzyme A + ATP + palmitoleate  (endoplasmic reticulum membrane)
   Genes: A0A0L8REC8_SACEU or A0A0L8RBG6_SACEU

108. fatty-acid--CoA ligase (octadecanoate), ER membrane, EC 6.2.1.3
   coenzyme A + ATP + stearate → stearoyl-CoA + AMP + diphosphate  (endoplasmic reticulum membrane)
   Genes: A0A0L8REC8_SACEU or A0A0L8RBG6_SACEU

109. fatty-acid--CoA ligase (octadecanoate), ER membrane (reversible), EC 6.2.1.3
   stearoyl-CoA + AMP + diphosphate → coenzyme A + ATP + stearate  (endoplasmic reticulum membrane)
   Genes: A0A0L8REC8_SACEU or A0A0L8RBG6_SACEU

110. fatty-acid--CoA ligase (octadecenoate), ER membrane, EC 6.2.1.3
   coenzyme A + ATP + oleate → oleoyl-CoA + AMP + diphosphate  (endoplasmic reticulum membrane)
   Genes: A0A0L8REC8_SACEU or A0A0L8RBG6_SACEU

111. fatty-acid--CoA ligase (octadecenoate), ER membrane (reversible), EC 6.2.1.3
   oleoyl-CoA + AMP + diphosphate → coenzyme A + ATP + oleate  (endoplasmic reticulum membrane)
   Genes: A0A0L8REC8_SACEU or A0A0L8RBG6_SACEU

112. fatty-acid--CoA ligase (dodecanoate), lipid particle, EC 6.2.1.3
   coenzyme A + ATP + laurate → diphosphate + AMP + lauroyl-CoA  (lipid particle)
   Genes: A0A0L8REC8_SACEU or A0A0L8RBG6_SACEU

113. fatty-acid--CoA ligase (dodecanoate), lipid particle (reversible), EC 6.2.1.3
   diphosphate + AMP + lauroyl-CoA → coenzyme A + ATP + laurate  (lipid particle)
   Genes: A0A0L8REC8_SACEU or A0A0L8RBG6_SACEU

114. fatty-acid--CoA ligase (tetradecanoate), lipid particle, EC 6.2.1.3
   coenzyme A + ATP + myristate → diphosphate + AMP + myristoyl-CoA  (lipid particle)
   Genes: A0A0L8REC8_SACEU or A0A0L8RBG6_SACEU

115. fatty-acid--CoA ligase (tetradecanoate), lipid particle (reversible), EC 6.2.1.3
   diphosphate + AMP + myristoyl-CoA → coenzyme A + ATP + myristate  (lipid particle)
   Genes: A0A0L8REC8_SACEU or A0A0L8RBG6_SACEU

116. fatty-acid--CoA ligase (hexadecanoate), lipid particle, EC 6.2.1.3
   coenzyme A + ATP + palmitate → diphosphate + AMP + palmitoyl-CoA  (lipid particle)
   Genes: A0A0L8REC8_SACEU or A0A0L8RBG6_SACEU

117. fatty-acid--CoA ligase (hexadecanoate), lipid particle (reversible), EC 6.2.1.3
   diphosphate + AMP + palmitoyl-CoA → coenzyme A + ATP + palmitate  (lipid particle)
   Genes: A0A0L8REC8_SACEU or A0A0L8RBG6_SACEU

118. fatty-acid--CoA ligase (hexadecenoate), lipid particle, EC 6.2.1.3
   coenzyme A + ATP + palmitoleate → diphosphate + AMP + palmitoleoyl-CoA(4-)  (lipid particle)
   Genes: A0A0L8REC8_SACEU or A0A0L8RBG6_SACEU

119. fatty-acid--CoA ligase (hexadecenoate), lipid particle (reversible), EC 6.2.1.3
   diphosphate + AMP + palmitoleoyl-CoA(4-) → coenzyme A + ATP + palmitoleate  (lipid particle)
   Genes: A0A0L8REC8_SACEU or A0A0L8RBG6_SACEU

120. fatty-acid--CoA ligase (octadecanoate), lipid particle, EC 6.2.1.3
   coenzyme A + ATP + stearate → diphosphate + AMP + stearoyl-CoA  (lipid particle)
   Genes: A0A0L8REC8_SACEU or A0A0L8RBG6_SACEU

121. fatty-acid--CoA ligase (octadecanoate), lipid particle (reversible), EC 6.2.1.3
   diphosphate + AMP + stearoyl-CoA → coenzyme A + ATP + stearate  (lipid particle)
   Genes: A0A0L8REC8_SACEU or A0A0L8RBG6_SACEU

122. fatty-acid--CoA ligase (octadecenoate), lipid particle, EC 6.2.1.3
   coenzyme A + ATP + oleate → diphosphate + AMP + oleoyl-CoA  (lipid particle)
   Genes: A0A0L8REC8_SACEU or A0A0L8RBG6_SACEU

123. fatty-acid--CoA ligase (octadecenoate), lipid particle (reversible), EC 6.2.1.3
   diphosphate + AMP + oleoyl-CoA → coenzyme A + ATP + oleate  (lipid particle)
   Genes: A0A0L8REC8_SACEU or A0A0L8RBG6_SACEU

124. fatty-acid--CoA ligase (hexadecenoate), peroxisome, EC 6.2.1.3
   ATP + coenzyme A + palmitoleate → AMP + diphosphate + palmitoleoyl-CoA(4-)  (peroxisome)
   Genes: A0A0L8RKI1_SACEU

125. acyl-CoA oxidase (palmitoleoyl-CoA), EC 1.3.3.6
   oxygen + palmitoleoyl-CoA(4-) → hydrogen peroxide + trans-2,cis-9-hexadecadienoyl-CoA  (peroxisome)
   Genes: A0A0L8RJI5_SACEU

126. fatty-acid--CoA ligase (hexadecenoate), peroxisome (reversible), EC 6.2.1.3
   AMP + diphosphate + palmitoleoyl-CoA(4-) → ATP + coenzyme A + palmitoleate  (peroxisome)
   Genes: A0A0L8RKI1_SACEU

127. fatty-acid--CoA ligase (octadecenoate), peroxisome, EC 6.2.1.3
   ATP + coenzyme A + oleate → AMP + diphosphate + oleoyl-CoA  (peroxisome)
   Genes: A0A0L8RKI1_SACEU

128. acyl-CoA oxidase (oleoyl-CoA), EC 1.3.3.6
   oleoyl-CoA + oxygen → hydrogen peroxide + trans-2,cis-9-octadecadienoyl-CoA  (peroxisome)
   Genes: A0A0L8RJI5_SACEU

129. fatty-acid--CoA ligase (octadecenoate), peroxisome (reversible), EC 6.2.1.3
   AMP + diphosphate + oleoyl-CoA → ATP + coenzyme A + oleate  (peroxisome)
   Genes: A0A0L8RKI1_SACEU

130. fatty-acid--CoA ligase (arachidate), cell envelope, EC 6.2.1.3
   ATP + coenzyme A + arachidate → AMP + diphosphate + icosanoyl-CoA  (cell envelope)
   Genes: A0A0L8REC8_SACEU or A0A0L8RBG6_SACEU

131. fatty-acid--CoA ligase (arachidate), cell envelope (reversible), EC 6.2.1.3
   AMP + diphosphate + icosanoyl-CoA → ATP + coenzyme A + arachidate  (cell envelope)
   Genes: A0A0L8REC8_SACEU or A0A0L8RBG6_SACEU

132. fatty-acid--CoA ligase (behenate), cell envelope, EC 6.2.1.3
   ATP + coenzyme A + behenate → AMP + diphosphate + docosanoyl-CoA  (cell envelope)
   Genes: A0A0L8REC8_SACEU or A0A0L8RBG6_SACEU

133. fatty-acid--CoA ligase (behenate), cell envelope (reversible), EC 6.2.1.3
   AMP + diphosphate + docosanoyl-CoA → ATP + coenzyme A + behenate  (cell envelope)
   Genes: A0A0L8REC8_SACEU or A0A0L8RBG6_SACEU

134. fatty-acid--CoA ligase (lignoceric acid), cell envelope, EC 6.2.1.3
   ATP + coenzyme A + lignoceric acid → AMP + diphosphate + tetracosanoyl-CoA  (cell envelope)
   Genes: A0A0L8REC8_SACEU or A0A0L8RBG6_SACEU

135. fatty-acid--CoA ligase (lignoceric acid), cell envelope (reversible), EC 6.2.1.3
   AMP + diphosphate + tetracosanoyl-CoA → ATP + coenzyme A + lignoceric acid  (cell envelope)
   Genes: A0A0L8REC8_SACEU or A0A0L8RBG6_SACEU

136. fatty-acid--CoA ligase (cerotic acid), cell envelope, EC 6.2.1.3
   ATP + coenzyme A + cerotic acid → AMP + diphosphate + hexacosanoyl-CoA  (cell envelope)
   Genes: A0A0L8REC8_SACEU or A0A0L8RBG6_SACEU

137. fatty-acid--CoA ligase (cerotic acid), cell envelope (reversible), EC 6.2.1.3
   AMP + diphosphate + hexacosanoyl-CoA → ATP + coenzyme A + cerotic acid  (cell envelope)
   Genes: A0A0L8REC8_SACEU or A0A0L8RBG6_SACEU

Subsystem: Fatty acid degradation